# Lysine biosynthesis - Lautropia mirabilis
KEGG pathway lmir00300
Organism: Lautropia mirabilis (Prokaryotes > Bacteria > Betaproteobacteria > Lautropia)
Genes are placed on KEGG's reference pathway by orthology. The organism may not use every step.
Only part of this genome's gene assignments is listed here.
Class: Metabolism > Amino acid metabolism

Lysine biosynthesis, succinyl-DAP pathway, aspartate => lysine (module M00016, partly present)
1. L-Aspartate => 4-Phospho-L-aspartate. ATP + L-Aspartate <=> ADP + 4-Phospho-L-aspartate (R00480, EC 2.7.2.4). Catalysed by aspartate kinase: lysC (NCTC12852_02051).
2. 4-Phospho-L-aspartate => L-Aspartate 4-semialdehyde. L-Aspartate 4-semialdehyde + Orthophosphate + NADP+ <=> 4-Phospho-L-aspartate + NADPH + H+ (R02291, EC 1.2.1.11). Catalysed by aspartate-semialdehyde dehydrogenase: asd (NCTC12852_01511).
3. L-Aspartate 4-semialdehyde => (2S,4S)-4-Hydroxy-2,3,4,5-tetrahydrodipicolinate. L-Aspartate 4-semialdehyde + Pyruvate <=> (2S,4S)-4-Hydroxy-2,3,4,5-tetrahydrodipicolinate + H2O (R10147, EC 4.3.3.7). Catalysed by 4-hydroxy-tetrahydrodipicolinate synthase: dapA_1 (NCTC12852_01546), dapA_2 (NCTC12852_01575).
4. (2S,4S)-4-Hydroxy-2,3,4,5-tetrahydrodipicolinate => 2,3,4,5-Tetrahydrodipicolinate. 2,3,4,5-Tetrahydrodipicolinate + NAD+ + H2O <=> (2S,4S)-4-Hydroxy-2,3,4,5-tetrahydrodipicolinate + NADH + H+ (R04198, EC 1.17.1.8). Catalysed by 4-hydroxy-tetrahydrodipicolinate reductase: dapB (NCTC12852_02213). Alternatively: 2,3,4,5-Tetrahydrodipicolinate + NADP+ + H2O <=> (2S,4S)-4-Hydroxy-2,3,4,5-tetrahydrodipicolinate + NADPH + H+ (R04199, EC 1.17.1.8). Catalysed by 4-hydroxy-tetrahydrodipicolinate reductase: dapB.
5. 2,3,4,5-Tetrahydrodipicolinate => N-Succinyl-2-L-amino-6-oxoheptanedioate. Succinyl-CoA + 2,3,4,5-Tetrahydrodipicolinate + H2O <=> CoA + N-Succinyl-2-L-amino-6-oxoheptanedioate (R04365, EC 2.3.1.117). Catalysed by 2,3,4,5-tetrahydropyridine-2,6-dicarboxylate N-succinyltransferase: dapD (NCTC12852_01639).
6. N-Succinyl-2-L-amino-6-oxoheptanedioate <=> N-Succinyl-LL-2,6-diaminoheptanedioate. N-Succinyl-LL-2,6-diaminoheptanedioate + 2-Oxoglutarate <=> N-Succinyl-2-L-amino-6-oxoheptanedioate + L-Glutamate (R04475, EC 2.6.1.17). Catalysed by acetylornithine/N-succinyldiaminopimelate aminotransferase: argD (NCTC12852_01422); N-succinyldiaminopimelate aminotransferase: dapL (NCTC12852_01641).
7. N-Succinyl-LL-2,6-diaminoheptanedioate => LL-2,6-Diaminoheptanedioate. Reaction R02734.
8. LL-2,6-Diaminoheptanedioate <=> meso-2,6-Diaminoheptanedioate (R02735, EC 5.1.1.7). Catalysed by diaminopimelate epimerase: dapF (NCTC12852_00325).
9. meso-2,6-Diaminoheptanedioate => L-Lysine. meso-2,6-Diaminoheptanedioate <=> L-Lysine + CO2 (R00451, EC 4.1.1.20). Catalysed by diaminopimelate decarboxylase: lysA_1 (NCTC12852_00768).

Further reactions
  meso-2,6-Diaminoheptanedioate => UDP-N-acetylmuramoyl-L-alanyl-gamma-D-glutamyl-meso-2,6-diaminopimelate. ATP + UDP-N-acetylmuramoyl-L-alanyl-D-glutamate + meso-2,6-Diaminoheptanedioate <=> ADP + Orthophosphate + UDP-N-acetylmuramoyl-L-alanyl-gamma-D-glutamyl-meso-2,6-diaminopimelate (R02788, EC 6.3.2.13). Catalysed by UDP-N-acetylmuramoyl-L-alanyl-D-glutamate--2,6-diaminopimelate ligase: murE (NCTC12852_00827).
  UDP-N-acetylmuramoyl-L-alanyl-gamma-D-glutamyl-meso-2,6-diaminopimelate => UDP-N-acetylmuramoyl-L-alanyl-D-glutamyl-6-carboxy-L-lysyl-D-alanyl-D-alanine. ATP + UDP-N-acetylmuramoyl-L-alanyl-gamma-D-glutamyl-meso-2,6-diaminopimelate + D-Alanyl-D-alanine <=> ADP + Orthophosphate + UDP-N-acetylmuramoyl-L-alanyl-D-glutamyl-6-carboxy-L-lysyl-D-alanyl-D-alanine (R04617, EC 6.3.2.10). Catalysed by UDP-N-acetylmuramoyl-tripeptide--D-alanyl-D-alanine ligase: murF (NCTC12852_00828); MurE/MurF fusion protein: murE.
  L-Homoserine <=> L-Aspartate 4-semialdehyde. L-Homoserine + NAD+ <=> L-Aspartate 4-semialdehyde + NADH + H+ (R01773, EC 1.1.1.3). Catalysed by homoserine dehydrogenase: hom (NCTC12852_02165).
  L-Homoserine <=> L-Aspartate 4-semialdehyde. L-Homoserine + NADP+ <=> L-Aspartate 4-semialdehyde + NADPH + H+ (R01775, EC 1.1.1.3). Catalysed by homoserine dehydrogenase: hom.
